L-alanine degradation via dehydrogenase pathway in Fontibacillus phaseoli

Class: Amino-acid degradation. Proteins placed by automatic annotation (unreviewed entries).

Sub-pathway: NH(3) and pyruvate from L-alanine
Step 1 of 1: alanine dehydrogenase (EC 1.4.1.1). Genes: DFP94_12114 (A0A369AV82)
  L-alanine + NAD(+) + H2O = pyruvate + NH4(+) + NADH + H(+) [RHEA:18405]
